MapMan bin: Cell cycle organisation > cell cycle control > cyclin-dependent regulation > cyclin activities > cyclin (CYCP)
Species: Panicum hallii
Database: MapMan bin assignment (PLAZA 5.0)
Identifier: 13.1.1.1.7
Parent bin: Cell cycle organisation > cell cycle control > cyclin-dependent regulation > cyclin activities

Genes assigned to this bin (7):
- Pahal.7G239400
- Pahal.7G300600
- Pahal.1G330200
- Pahal.9G381600
- Pahal.1G021100
- Pahal.3G289400
- Pahal.7G245500
